phaeogem Pelvetia canaliculata: terminal O-glycans residues modification (via type 2 precursor disaccharide)
Organism: Pelvetia canaliculata
3 reactions and 2 genes.

1. GalT (2.4.1.38-RXN)
   UDP-α-D-galactose + an N-acetyl-β-D-glucosaminyl-R => a type 2 histo-blood group antigen precursor disaccharide + H+ + UDP  (cytosol)
   Genes: P_canaliculata_contig321_14030_1 and P_canaliculata_contig8107_21862_1

2. RXN-15276
   UDP-α-D-galactose + an N-acetyl-β-D-glucosaminyl-(1,3)-β-D-galactosyl-(1,4)-N-acetyl-β-D-glucosaminyl-R => an i antigen + H+ + UDP  (cytosol)
   Genes: P_canaliculata_contig321_14030_1 and P_canaliculata_contig8107_21862_1

3. RXN-15278
   UDP-α-D-galactose + a β-D-Gal-(1→4)-β-D-GlcNAc-(1→3)-[β-D-GlcNAc-(1→6)]-β-D-Gal-(1→4)-β-D-GlcNAc-R => an I antigen + H+ + UDP  (cytosol)
   Genes: P_canaliculata_contig321_14030_1 and P_canaliculata_contig8107_21862_1

Genes: P_canaliculata_contig321_14030_1, P_canaliculata_contig8107_21862_1